Target: Acad11
Organism: Mus musculus (translated from human by orthology)
Evidence: text mining, prediction, high-throughput screens or automatic expansion of pathway diagrams; not curated as such by hand
Identifier: A0A0R4J0I6

Text-mined or predicted regulation:
1. Transcription factors without a cited paper, each regulates transcription of Acad11: Egr1, Esr1, Foxa1 [PAZAR, DoRothEA confidence D]; Zbtb11, Zfx [ReMap, DoRothEA confidence D]